Efferocytosis - Azospirillum sp. TSH100
KEGG pathway azs04148
Organism: Azospirillum sp. TSH100 (Prokaryotes > Bacteria > Alphaproteobacteria > Azospirillum)
The steps and any description are KEGG's general ones. This genome's genes are matched to them by orthology.
Class: Cellular Processes > Transport and catabolism

Genes:
* rocF (E6C72_23665): arginase [K01476; EC 3.5.3.1]
* E6C72_07075: type III PLP-dependent enzyme [K01581; EC 4.1.1.17]
* E6C72_10405: type III PLP-dependent enzyme [K01581; EC 4.1.1.17]
* E6C72_20565: amino acid decarboxylase [K01581; EC 4.1.1.17]
* petA (E6C72_19030): ubiquinol-cytochrome c reductase iron-sulfur subunit [K00411; EC 7.1.1.8]
